# Cytoskeleton organisation > nuclear dynamics > nuclear envelope to cytoskeleton bridging

Organism: Oryza brachyantha
Source: MapMan bin assignment (PLAZA 5.0)

Cytoskeleton organisation > nuclear dynamics > nuclear envelope to cytoskeleton bridging > actin cytoskeleton connecting factor (SINE) (2):
LOC102710248, OB12G26170

Identifier: 20.4.1
Parent bin: Cytoskeleton organisation > nuclear dynamics
Child terms with annotated genes: Cytoskeleton organisation > nuclear dynamics > nuclear envelope to cytoskeleton bridging > actin cytoskeleton connecting factor (SINE) (2)
